O-Antigen nucleotide sugar biosynthesis - Pelodiscus sinensis (Chinese soft-shelled turtle)
KEGG pathway pss00541
Organism: Pelodiscus sinensis (Chinese soft-shelled turtle) (Eukaryotes > Animals > Reptiles > Testudines)
Derived from the reference map by orthology, which does not show that the pathway is active here.
Class: Metabolism > Glycan biosynthesis and metabolism

CMP-Neu5Ac/Neu5Gc biosynthesis, animals, UDP-GlcNAc => CMP-Neu5Ac => CMP-Neu5Gc (module M00955, complete in this genome)
Step 1: UDP-N-acetyl-alpha-D-glucosamine => N-Acetyl-D-mannosamine. UDP-N-acetyl-alpha-D-glucosamine + H2O <=> N-Acetyl-D-mannosamine + UDP (R00414, EC 3.2.1.183). Catalysed by bifunctional UDP-N-acetylglucosamine 2-epimerase / N-acetylmannosamine kinase: GNE (102453785).
Step 2: N-Acetyl-D-mannosamine => N-Acetyl-D-mannosamine 6-phosphate. ATP + N-Acetyl-D-mannosamine <=> ADP + N-Acetyl-D-mannosamine 6-phosphate (R02705, EC 2.7.1.60). Catalysed by bifunctional UDP-N-acetylglucosamine 2-epimerase / N-acetylmannosamine kinase: GNE.
Step 3: N-Acetyl-D-mannosamine 6-phosphate <=> N-Acetylneuraminate 9-phosphate. Reaction R04435. No gene is listed for this step.
Step 4: N-Acetylneuraminate 9-phosphate => N-Acetylneuraminate. N-Acetylneuraminate 9-phosphate + H2O <=> N-Acetylneuraminate + Orthophosphate (R01805, EC 3.1.3.29). Catalysed by N-acylneuraminate-9-phosphatase: NANP (102450434).
Step 5: N-Acetylneuraminate <=> CMP-N-acetylneuraminate. CTP + N-Acetylneuraminate <=> Diphosphate + CMP-N-acetylneuraminate (R01117, EC 2.7.7.43). Catalysed by N-acylneuraminate/3-deoxy-D-glycero-D-galacto-nononate cytidylyltransferase: CMAS (102462348).
Step 6: CMP-N-acetylneuraminate => CMP-N-glycoloylneuraminate. Reaction R01115. No gene is listed for this step.

GDP-L-Fuc biosynthesis, GDP-Man => GDP-L-Fuc (module M01016, complete in this genome)
Step 1: GDP-mannose => GDP-4-dehydro-6-deoxy-D-mannose. GDP-mannose <=> GDP-4-dehydro-6-deoxy-D-mannose + H2O (R00888, EC 4.2.1.47). Catalysed by GDPmannose 4,6-dehydratase: GMDS (102461704).
Step 2: GDP-4-dehydro-6-deoxy-D-mannose => GDP-L-fucose. GDP-L-fucose + NADP+ <=> GDP-4-dehydro-6-deoxy-D-mannose + NADPH + H+ (R05692, EC 1.1.1.271). Catalysed by GDP-L-fucose synthase: GFUS (102459583).

Further reactions
  UDP-glucose => UDP-glucuronate. UDP-glucose + H2O + 2 NAD+ <=> UDP-glucuronate + 2 NADH + 2 H+ (R00286, EC 1.1.1.22). Catalysed by UDPglucose 6-dehydrogenase: UGDH (102457895).
  dTDP-glucose => dTDP-4-oxo-6-deoxy-D-glucose. dTDP-glucose <=> dTDP-4-oxo-6-deoxy-D-glucose + H2O (R06513, EC 4.2.1.46). Catalysed by dTDP-glucose 4,6-dehydratase: TGDS (102443946).
  3-Deoxy-D-glycero-D-galacto-non-2-ulopyranosonate => CMP-3-deoxy-D-glycero-D-galacto-non-2-ulopyranosonate. CTP + 3-Deoxy-D-glycero-D-galacto-non-2-ulopyranosonate <=> Diphosphate + CMP-3-deoxy-D-glycero-D-galacto-non-2-ulopyranosonate (R11441, EC 2.7.7.92). Catalysed by N-acylneuraminate/3-deoxy-D-glycero-D-galacto-nononate cytidylyltransferase: CMAS.
  D-Mannose 1-phosphate <=> GDP-mannose. GTP + D-Mannose 1-phosphate <=> Diphosphate + GDP-mannose (R00885, EC 2.7.7.13). Catalysed by mannose-1-phosphate guanylyltransferase: GMPPB (102443892).
  N-Glycoloyl-neuraminate <=> CMP-N-glycoloylneuraminate. CTP + N-Glycoloyl-neuraminate <=> Diphosphate + CMP-N-glycoloylneuraminate (R04215, EC 2.7.7.43). Catalysed by N-acylneuraminate/3-deoxy-D-glycero-D-galacto-nononate cytidylyltransferase: CMAS.
  Ferricytochrome b5 => Ferrocytochrome b5. NADH + 2 Ferricytochrome b5 <=> NAD+ + 2 Ferrocytochrome b5 + H+ (R00100, EC 1.6.2.2). Catalysed by cytochrome-b5 reductase: CYB5R5 (102447870), CYB5R3 (102458536), CYB5R4 (102462140).
  N-Acetylneuraminate => N-Acetyl-D-mannosamine. N-Acetylneuraminate <=> N-Acetyl-D-mannosamine + Pyruvate (R01811, EC 4.1.3.3). Catalysed by N-acetylneuraminate lyase: NPL (102463162).
  D-Glucose 1-phosphate <=> UDP-glucose. UTP + D-Glucose 1-phosphate <=> Diphosphate + UDP-glucose (R00289, EC 2.7.7.9). Catalysed by UTP--glucose-1-phosphate uridylyltransferase: UGP2 (102463952).
  N-Acetyl-alpha-D-glucosamine 1-phosphate => UDP-N-acetyl-alpha-D-glucosamine. UTP + N-Acetyl-alpha-D-glucosamine 1-phosphate <=> Diphosphate + UDP-N-acetyl-alpha-D-glucosamine (R00416, EC 2.7.7.23). Catalysed by UDP-N-acetylglucosamine/UDP-N-acetylgalactosamine diphosphorylase: UAP1L1 (102457317), UAP1 (102459048).

Modules complete in this genome
  CMP-Neu5Ac/Neu5Gc biosynthesis, animals, UDP-GlcNAc => CMP-Neu5Ac => CMP-Neu5Gc (M00955)
  GDP-L-Fuc biosynthesis, GDP-Man => GDP-L-Fuc (M01016)
